L-lysine biosynthesis via AAA pathway in Lepidopterella palustris CBS 459.81

Class: Amino-acid biosynthesis. Proteins placed by automatic annotation (unreviewed entries).

Sub-pathway: L-alpha-aminoadipate from 2-oxoglutarate
Step 1 of 5: homocitrate synthase (EC 2.3.3.14). Genes: K432DRAFT_379290 (A0A8E2JIB4)
  acetyl-CoA + 2-oxoglutarate + H2O = (2R)-homocitrate + CoA + H(+) [RHEA:12929]
Step 3 of 5: homoaconitate hydratase (EC 4.2.1.36). Genes: K432DRAFT_422484 (A0A8E2EIH0)
  (2R,3S)-homoisocitrate = cis-homoaconitate + H2O [RHEA:15485]

Sub-pathway: L-lysine from L-alpha-aminoadipate (fungal route)
Step 1 of 3: L-aminoadipate-semialdehyde dehydrogenase (EC 1.2.1.31); L-2-aminoadipate reductase (EC 1.2.1.95). Genes: K432DRAFT_342640 (A0A8E2JKH8)
  (S)-2-amino-6-oxohexanoate + NADP(+) + H2O = L-2-aminoadipate + NADPH + 2 H(+) [RHEA:12304]
  (S)-2-amino-6-oxohexanoate + AMP + diphosphate + NADP(+) = L-2-aminoadipate + NADPH + ATP + H(+) [RHEA:46936]
  (S)-2-amino-6-oxohexanoate + NAD(+) + H2O = L-2-aminoadipate + NADH + 2 H(+) [RHEA:12308]
Step 3 of 3: saccharopine dehydrogenase (NAD(+), L-lysine-forming) (EC 1.5.1.7). Genes: K432DRAFT_383136 (A0A8E2E8Q0)
  L-saccharopine + NAD(+) + H2O = L-lysine + 2-oxoglutarate + NADH + H(+) [RHEA:12440]
